One subsystem of modelc (27410/27410-group-assigment-12), a genome-scale metabolic model of Vibrio natriegens NBRC 15636 = ATCC 14048 = DSM 759: 4 reactions and 1 gene.
The model file names no subsystems; reactions are grouped by the subsystem or pathway that their identifiers have in BiGG, VMH, KEGG or MetaCyc, so a group may be only a fragment of its pathway.

reaction | equation | compartment | EC | gene rule | PMID
Hydrolysis of galactomannan | 3 H2O + Galactomannan(n=4 repeat units mannose, alpha-1,4 man) -> D-Galactose + 3 D-Mannose | cytosol | - | WP_020332962.1 | -
Hydrolysis of galactomannan | 5 H2O + Galactomannan(n=6 repeat units mannose, alpha-1,4 man) -> 2 D-Galactose + 4 D-Mannose | cytosol | - | WP_020332962.1 | -
Mannase | H2O + Mannotriose (beta-1,4) -> D-Mannose + Mannobiose (beta-1,4) | cytosol | - | - | -
Mannase | H2O + Mannobiose (beta-1,4) -> 2 D-Mannose | cytosol | - | - | -

Subsystem: Mannan Metabolism